AGORA2 Filifactor alocis ATCC 35896: Nucleotide salvage pathway
Organism: Filifactor alocis ATCC 35896
4 reactions and 15 genes.

- Adenine + 5-Phospho-alpha-D-ribose 1-diphosphate → AMP + Diphosphate in the cytosol. Adenine Phosphoribosyltransferase (EC 2.4.2.7, 2.4.2.8), encoded by g.26890.CDS.865.
- Guanine + 5-Phospho-alpha-D-ribose 1-diphosphate → GMP + Diphosphate in the cytosol. Guanine Phosphoribosyltransferase (EC 2.4.2.22, 2.4.2.7, 2.4.2.8), encoded by g.26890.CDS.426 or g.26890.CDS.449 or g.26890.CDS.986 or g.26890.CDS.1711 or g.26890.CDS.1589 or g.26890.CDS.890 or g.26890.CDS.402 or g.26890.CDS.1605 or g.26890.CDS.282 or g.26890.CDS.802 or g.26890.CDS.555 or g.26890.CDS.598.
- Hypoxanthine + 5-Phospho-alpha-D-ribose 1-diphosphate → IMP + Diphosphate in the cytosol. Hypoxanthine Phosphoribosyltransferase (Hypoxanthine) (EC 2.4.2.8), encoded by g.26890.CDS.890 or g.26890.CDS.402 or g.26890.CDS.802 or g.26890.CDS.282 or g.26890.CDS.1605 or g.26890.CDS.598 or g.26890.CDS.555 or g.26890.CDS.426 or g.26890.CDS.1711 or g.26890.CDS.449 or g.26890.CDS.986 or g.26890.CDS.1589.
- 5-Phospho-alpha-D-ribose 1-diphosphate + uracil → Diphosphate + UMP in the cytosol. uracil phosphoribosyltransferase (EC 2.4.2.9), encoded by g.26890.CDS.868 and (g.26890.CDS.868 or g.26890.CDS.1).